# Integrated stress response (ISR) signaling pathway - Mesorhizobium australicum
KEGG pathway mam04156
Organism: Mesorhizobium australicum (Prokaryotes > Bacteria > Alphaproteobacteria > Mesorhizobium)
Genes are placed on KEGG's reference pathway by orthology. The organism may not use every step.
Only part of this genome's gene assignments is listed here.
Class: Cellular Processes > Cell growth and death

Genes:
  Mesau_03166: chaperonin GroL [K04077; EC 5.6.1.7]
  Mesau_04679: chaperonin GroL [K04077; EC 5.6.1.7]
  Mesau_05954: chaperonin GroL [K04077; EC 5.6.1.7]
  Mesau_03085: molecular chaperone of HSP90 family [K04079]
  Mesau_01597: uncharacterized protein involved in cation transport [K07232; EC 4.3.2.7]
  Mesau_02264: uncharacterized protein involved in cation transport [K07232; EC 4.3.2.7]
  Mesau_02953: uncharacterized protein involved in cation transport [K07232; EC 4.3.2.7]
  Mesau_03354: uncharacterized protein involved in cation transport [K07232; EC 4.3.2.7]
  Mesau_06002: uncharacterized protein involved in cation transport [K07232; EC 4.3.2.7]
